MapMan bin: Protein homeostasis > protein quality control > ER Quality Control (ERQC) machinery > calnexin/calreticulin chaperone system > alpha-1,2 exomannosidase (MNL)
Species: Daucus carota
Database: MapMan bin assignment (PLAZA 5.0)
Identifier: 19.1.1.1.4
Parent bin: Protein homeostasis > protein quality control > ER Quality Control (ERQC) machinery > calnexin/calreticulin chaperone system

Genes assigned to this bin (2):
- DCAR_024201
- DCAR_026114
